# Thiamine metabolism - Salinicoccus sp. HZC-1
KEGG pathway sahz00730
Organism: Salinicoccus sp. HZC-1 (Prokaryotes > Bacteria > Bacilli > Salinicoccus)
Projected from a reference pathway through KEGG orthologs, so not all of it need apply to this organism.
Only part of this genome's gene assignments is listed here.
Class: Metabolism > Metabolism of cofactors and vitamins

[Thiamine salvage pathway, HMP/HET => TMP (module M00899, complete in this genome)]
(1) 5-(2-Hydroxyethyl)-4-methylthiazole => 4-Methyl-5-(2-phosphooxyethyl)thiazole. ATP + 5-(2-Hydroxyethyl)-4-methylthiazole <=> ADP + 4-Methyl-5-(2-phosphooxyethyl)thiazole (R04448, EC 2.7.1.50). Catalysed by hydroxyethylthiazole kinase: thiM (ACKRAT_12035).
(2) New starting compound: 4-Amino-5-hydroxymethyl-2-methylpyrimidine => 4-Amino-2-methyl-5-(phosphooxymethyl)pyrimidine. Reaction R03471.
(3) 4-Amino-2-methyl-5-(phosphooxymethyl)pyrimidine => 4-Amino-5-hydroxymethyl-2-methylpyrimidine diphosphate. Reaction R04509.
(4) 4-Amino-5-hydroxymethyl-2-methylpyrimidine diphosphate + 4-Methyl-5-(2-phosphooxyethyl)thiazole => Thiamin monophosphate. 4-Amino-5-hydroxymethyl-2-methylpyrimidine diphosphate + 4-Methyl-5-(2-phosphooxyethyl)thiazole <=> Diphosphate + Thiamin monophosphate (R03223, EC 2.5.1.3). Catalysed by thiamine-phosphate pyrophosphorylase: thiE (ACKRAT_12030).

[Further reactions]
* Adenylyl-[sulfur-carrier protein] => Thiocarboxy-[sulfur-carrier protein]. [Enzyme]-S-sulfanylcysteine + Adenylyl-[sulfur-carrier protein] + Reduced acceptor <=> AMP + Thiocarboxy-[sulfur-carrier protein] + [Enzyme]-cysteine + Acceptor (R07461, EC 2.8.1.4). Catalysed by tRNA uracil 4-sulfurtransferase: thiI (ACKRAT_08055).
* 4-Amino-5-hydroxymethyl-2-methylpyrimidine diphosphate + 2-(2-Carboxy-4-methylthiazol-5-yl)ethyl phosphate => Thiamin monophosphate. 4-Amino-5-hydroxymethyl-2-methylpyrimidine diphosphate + 2-(2-Carboxy-4-methylthiazol-5-yl)ethyl phosphate <=> Thiamin monophosphate + Diphosphate + CO2 (R10712, EC 2.5.1.3). Catalysed by thiamine-phosphate pyrophosphorylase: thiE.

[Modules complete in this genome]
* Thiamine salvage pathway, HMP/HET => TMP (M00899)
